Sulfate assimilation in Haliaeetus albicilla

Class: Sulfur metabolism. Proteins placed by automatic annotation (unreviewed entries).

Other members. Genes: Papss1 (HALALB_R08468, A0A7K7NEE0), Papss2 (HALALB_R02670, A0A7K7NIP8)
